Coenzyme A biosynthesis in Saccharophagus degradans 2-40

Class: Cofactor biosynthesis. Proteins placed by automatic annotation (unreviewed entries).

Sub-pathway: CoA from (R)-pantothenate
Step 3 of 5: phosphopantothenoylcysteine decarboxylase (EC 4.1.1.36); phosphopantothenate--cysteine ligase (CTP) (EC 6.3.2.5). Genes: coaBC (Sde_3677, Q21EE7)
  N-[(R)-4-phosphopantothenoyl]-L-cysteine + H(+) = (R)-4'-phosphopantetheine + CO2 [RHEA:16793]
  (R)-4'-phosphopantothenate + L-cysteine + CTP = N-[(R)-4-phosphopantothenoyl]-L-cysteine + CMP + diphosphate + H(+) [RHEA:19397]
Step 4 of 5: pantetheine-phosphate adenylyltransferase (EC 2.7.7.3). Genes: coaD (Sde_3599, Q21EM5)
  (R)-4'-phosphopantetheine + ATP + H(+) = 3'-dephospho-CoA + diphosphate [RHEA:19801]
